Pathway: Mismatch repair - Borreliella sinica
KEGG pathway bsin03430
Organism: Borreliella sinica (Prokaryotes > Bacteria > Spirochaetota > Borreliella)
Derived from the reference map by orthology, which does not show that the pathway is active here.
Class: Genetic Information Processing > Replication and repair

DNA mismatch repair (MMR) is a highly conserved biological pathway that plays a key role in maintaining genomic stability. MMR corrects DNA mismatches generated during DNA replication, thereby preventing mutations from becoming permanent in dividing cells. MMR also suppresses homologous recombination and was recently shown to play a role in DNA damage signaling. Defects in MMR are associated with genome-wide instability, predisposition to certain types of cancer including HNPCC, resistance to certain chemotherapeutic agents, and abnormalities in meiosis and sterility in mammalian systems. The Escherichia coli MMR pathway has been extensively studied and is well characterized. In E. coli, the mismatch-activated MutS-MutL-ATP complex licenses MutH to incise the nearest unmethylated GATC sequence. UvrD and an exonuclease generate a gap. This gap is filled by pol III and DNA ligase. The GATC sites are then methylated by Dam. Several human MMR proteins have been identified based on their homology to E. coli MMR proteins. These include human homologs of MutS and MutL. Although E. coli MutS and MutL proteins are homodimers, human MutS and MutL homologs are heterodimers. The role of hemimethylated dGATC sites as a signal for strand discrimination is not conserved from E. coli to human. Human MMR is presumed to be nick-directed in vivo, and is thought to discriminate daughter and template strands using a strand-specific nick.

Genes:
  mutS (QIA41_00240): DNA mismatch repair protein MutS [K03555]
  QIA41_00410: DNA polymerase III subunit gamma/tau [K02343; EC 2.7.7.7]
  QIA41_01240: ATP-dependent DNA helicase UvrD/PcrA/SRS2 [K03657; EC 5.6.2.4]
  dnaE (QIA41_01385): DNA polymerase III subunit alpha [K02337; EC 2.7.7.7]
  ligA (QIA41_01525): NAD-dependent DNA ligase LigA [K01972; EC 6.5.1.2]
  dnaX (QIA41_01960): DNA polymerase III subunit gamma/tau [K02343; EC 2.7.7.7]
  holA (QIA41_02010): DNA polymerase III subunit delta [K02340; EC 2.7.7.7]
  dnaN (QIA41_02095): DNA polymerase III subunit beta [K02338; EC 2.7.7.7]
  QIA41_02585: ATP-dependent DNA helicase UvrD/PcrA/SRS2 [K03657; EC 5.6.2.4]
  recJ (QIA41_03015): single-stranded-DNA-specific exonuclease RecJ [K07462; EC 3.1.-.-]
  mutL (QIA41_03235): DNA mismatch repair endonuclease MutL [K03572]
  QIA41_03715: single-strand DNA-binding protein [K03111]
  QIA41_03795: DNA mismatch repair protein MutS2 [K07456]
